Tricarboxylic acid cycle in Rugosibacter aromaticivorans

Class: Carbohydrate metabolism. Proteins placed by automatic annotation (unreviewed entries).

Sub-pathway: isocitrate from oxaloacetate
Step 1 of 2: citrate synthase (unknown stereospecificity) (EC 2.3.3.16); citrate (Si)-synthase (EC 2.3.3.1). Genes: gltA (PG1C_04170, A0A0C5J7E7)
  oxaloacetate + acetyl-CoA + H2O = citrate + CoA + H(+) [RHEA:16845]
Step 2 of 2: aconitate hydratase (EC 4.2.1.3); 2-methylisocitrate dehydratase (EC 4.2.1.99). Genes: acnA (PG1C_11775, A0A0C5J1C2), PG1C_04125 (A0A0C5J893)
  citrate = D-threo-isocitrate [RHEA:10336]
  (2S,3R)-3-hydroxybutane-1,2,3-tricarboxylate = 2-methyl-cis-aconitate + H2O [RHEA:17941]

Sub-pathway: succinate from succinyl-CoA (ligase route)
Step 1 of 1: succinate--CoA ligase (ADP-forming) (EC 6.2.1.5); succinate--CoA ligase (GDP-forming) (EC 6.2.1.4). Genes: sucD (PG1C_10060, A0A0C5J9S7), sucC (PG1C_10065, A0A0C5JMV4)
  succinate + ATP + CoA = succinyl-CoA + ADP + phosphate [RHEA:17661]
  GTP + succinate + CoA = succinyl-CoA + GDP + phosphate [RHEA:22120]

Sub-pathway: fumarate from succinate (eukaryal route)
Step 1 of 1: succinate dehydrogenase (EC 1.3.5.1). Genes: PG1C_04155 (A0A0C5J898)
  a quinone + succinate = fumarate + a quinol [RHEA:40523]

Sub-pathway: (S)-malate from fumarate
Step 1 of 1: fumarate hydratase (EC 4.2.1.2). Genes: fumC (PG1C_11780, A0A0C5JAU0)
  (S)-malate = fumarate + H2O [RHEA:12460]

Not placed at a step:
Other members. Genes: PG1C_04150 (A0A0C5J811), PG1C_11205 (A0A0C5JA72), PG1C_09770 (A0A0C5JA81)
